Pathway: Relaxin signaling pathway - Antechinus flavipes (yellow-footed antechinus)
KEGG pathway afz04926
Organism: Antechinus flavipes (yellow-footed antechinus) (Eukaryotes > Animals > Mammals > other Metatheria)
Projected from a reference pathway through KEGG orthologs, so not all of it need apply to this organism.
Class: Organismal Systems > Endocrine system

Human relaxin-2 ("relaxin"), originally identified as a peptidic hormone of pregnancy, is now known to exert a range of pleiotropic effects including vasodilatory, anti-fibrotic and angiogenic effects in both males and females. It belongs to the so-called relaxin peptide family which includes the insulin-like peptides INSL3 and INSL5, and relaxin-3 (H3) as well as relaxin. INSL3 has clearly defined specialist roles in male and female reproduction, relaxin-3 is primarily a neuropeptide involved in stress and metabolic control, and INSL5 is widely distributed particularly in the gastrointestinal tract. These members of relaxin peptide family exert such effects binding to different kinds of receptors, classified as relaxin family peptide (RXFP) receptors: RXFP1, RXFP2, RXFP3, and RXFP4. These G protein-coupled receptors predominantly bind relaxin, INSL3, relaxin-3, and INSL-5, respectively. RXFP1 activates a wide spectrum of signaling pathways to generate second messengers that include cAMP and nitric oxide, whereas RXFP2 activates a subset of these pathways. Both RXFP3 and RXFP4 inhibit cAMP production, and RXFP3 activate MAP kinases.

## Interactions and regulation (reference wiring, genes placed by orthology)
  127555455 [RLN1_2] activates RXFP1.
  RXFP1 binds GNAO1, GNAS and GNAI1/GNAI2/GNAI3.
  GNAO1 inhibits ADCY5.
  GNAO1 binds GNB1 group (GNB1, GNB2, GNB3, GNB4, GNB5, GNG3, GNG4, GNG5, GNG7, GNG8, GNG10, GNG14, GNG12, GNG13, GNGT1, GNGT2, 127549287 [GNG11]).
  ADCY5 activates 3',5'-Cyclic AMP.
  3',5'-Cyclic AMP activates PRKACA group (PRKACA, PRKACB, 127543087 [PKA], 127548938 [PKA]).
  PRKACA group activates CREB1 group (CREB1, ATF2, ATF4, CREB3L2, CREB3L1, CREB3, CREB3L3, CREB3L4, CREB5, ATF6B) and NFKBIA by phosphorylation.
  CREB1 group induces expression of VEGFA group (VEGFA, VEGFB, VEGFC, VEGFD).
  NFKBIA dissociates from NFKB1/RELA.
  NFKB1/RELA induces expression of VEGFA group, NOS2 and MMP2/MMP9.
  GNB1 group activates PIK3CA group (PIK3CA, PIK3CB, PIK3CD, PIK3R2, PIK3R1, PIK3R3).
  PIK3CA group activates Phosphatidylinositol-3,4,5-trisphosphate.
  PIK3CA group indirectly activates RAF1.
  Phosphatidylinositol-3,4,5-trisphosphate activates AKT1/AKT2/AKT3 and PRKCZ.
  PRKCZ indirectly activates ADCY5.
  AKT1/AKT2/AKT3 activates NOS3 by phosphorylation.
  NOS3 activates Nitric oxide.
  Nitric oxide indirectly induces expression of 127554925 [MMP1], MMP9, MMP2 and MMP13.
  Nitric oxide inhibits SMAD2.
  SMAD2 induces expression of ACTA2 and COL1A2 group (COL1A2, COL1A1, COL3A1, COL4A5, COL4A3, COL4A4, COL4A2, COL4A1).
  RAF1 activates MAP2K1/MAP2K2 by phosphorylation.
  MAP2K1/MAP2K2 activates MAPK1/MAPK3 by phosphorylation.
  MAPK1/MAPK3 indirectly induces expression of VEGFA group, MMP2/MMP9 and NOS1.
  GNAS activates ADCY5.
  GNAS binds GNB1 group.
  GNAI1/GNAI2/GNAI3 binds GNB1 group.
  MMP2 activates EDN1.
  EDN1 activates EDNRB.
  EDNRB binds GNAO1 and GNAI1/GNAI2/GNAI3.
  MMP9 activates EDN1.
  NOS1 activates Nitric oxide.
  NOS2 activates Nitric oxide.
  TGFB1 activates the complex of TGFBR1 + TGFBR2.
  The complex of TGFBR1 + TGFBR2 activates SMAD2.
  127555455 [RLN1_2] activates RXFP2/127543171 [RXFP2].
  RXFP2/127543171 [RXFP2] binds GNAO1 and GNAS.
  GNAO1 inhibits ADCY1 group (ADCY1, ADCY2, ADCY3, ADCY4, ADCY5, ADCY6, ADCY7, ADCY8, ADCY9).
  ADCY1 group activates 3',5'-Cyclic AMP.
  GNAS activates ADCY1 group.
  INSL3 activates RXFP2/127543171 [RXFP2].
  RLN3 activates 127543439 [RXFP3].
  127543439 [RXFP3] binds GNAO1, GNAI1/GNAI2/GNAI3 and ARRB1/ARRB2/127546692 [ARRB].
  127543439 [RXFP3] indirectly activates EGFR.
  GNB1 group activates PLCB3 group (PLCB3, PLCB4, PLCB1, PLCB2).
  PLCB3 group indirectly activates PRKCA.
  PRKCA indirectly activates NFKBIA.
  PRKCA activates MAP2K4/MAP2K7 and HRAS group (HRAS, KRAS, NRAS, 127537819 [KRAS], 127537860 [KRAS], 127538037 [KRAS], 127538119 [KRAS], 127538128 [KRAS], 127538787 [KRAS], 127538953 [KRAS], 127539191 [KRAS], 127539349 [KRAS], 127539435 [KRAS], 127539441 [KRAS], 127541495 [KRAS], 127564364 [KRAS], 127564665 [KRAS], 127564858 [KRAS], 127564890 [KRAS], 127564892 [KRAS], 127538788 [NRAS], 127538790 [NRAS], 127538791 [NRAS], 127538792 [NRAS], 127538794 [NRAS], 127541494 [NRAS]).
  HRAS group activates RAF1.
  MAPK1/MAPK3 activates JUN/FOS.
  MAP2K4/MAP2K7 activates MAPK11 group (MAPK11, MAPK12, MAPK13, MAPK14) and MAPK10/MAPK9/MAPK8 by phosphorylation.
  MAPK10/MAPK9/MAPK8 activates JUN/FOS by phosphorylation.
  MAPK11 group activates JUN/FOS by phosphorylation.
  PIK3CA group activates SRC.
  SRC activates SHC1 group (SHC1, SHC2, SHC3, SHC4).
  SHC1 group activates SOS1/SOS2.
  SOS1/SOS2 activates HRAS group.
  GNAI1/GNAI2/GNAI3 inhibits ADCY1 group.
  EGFR activates GRB2.
  GRB2 activates SHC1 group.
  INSL5 activates RXFP4.
  RXFP4 binds GNAO1, GNAI1/GNAI2/GNAI3 and GNA15.
  GNA15 activates PLCB3 group.
  PLCB3 group activates D-myo-Inositol 1,4,5-trisphosphate and Diacylglycerol.

## Genes
  127537819: GTPase NRas-like [K07827]
  GNG10 (127537835): guanine nucleotide-binding protein G(I)/G(S)/G(O) subunit gamma-10 [K04545]
  127537860: GTPase NRas-like [K07827]
  TGFBR2 (127538005): TGF-beta receptor type-2 [K04388; EC 2.7.11.30]
  127538037: ras-like protein [K07827]
  127538119: ras-like protein [K07827]
  127538128: LOW QUALITY PROTEIN: ras-like protein [K07827]
  CREB3L2 (127538146): cyclic AMP-responsive element-binding protein 3-like protein 2 [K09048]
  GNAI1 (127538251): guanine nucleotide-binding protein G(i) subunit alpha [K04630]
  ATF4 (127538329): LOW QUALITY PROTEIN: cyclic AMP-dependent transcription factor ATF-4 [K04374]
  127538787: ras-like protein [K07827]
  127538788: GTPase NRas-like [K07828]
  127538790: GTPase NRas-like [K07828]
  127538791: GTPase NRas-like [K07828]
  127538792: GTPase NRas-like [K07828]
  127538794: GTPase NRas-like [K07828]
  MAPK11 (127538834): mitogen-activated protein kinase 11 [K04441; EC 2.7.11.24]
  MAPK12 (127538838): mitogen-activated protein kinase 12 [K04441; EC 2.7.11.24]
  127538953: ras-like protein [K07827]
  CREB5 (127539046): cyclic AMP-responsive element-binding protein 5 isoform X1 [K09047]
  127539191: ras-like protein [K07827]
  GNB3 (127539236): guanine nucleotide-binding protein G(I)/G(S)/G(T) subunit beta-3 [K07825]
  COL1A2 (127539292): collagen type I alpha [K06236]
  127539349: GTPase NRas-like [K07827]
  127539435: ras-like protein [K07827]
  127539441: ras protein let-60-like [K07827]
  PLCB3 (127539641): 1-phosphatidylinositol 4,5-bisphosphate phosphodiesterase beta-3 isoform X1 [K05858; EC 3.1.4.11]
  CREB3L1 (127539809): cyclic AMP-responsive element-binding protein 3-like protein 1 [K09048]
  GNG3 (127539955): guanine nucleotide-binding protein G(I)/G(S)/G(O) subunit gamma-3 [K04540]
  HRAS (127540068): GTPase HRas [K02833]
  CREB3 (127540403): cyclic AMP-responsive element-binding protein 3 [K09048]
  VEGFB (127540655): vascular endothelial growth factor B [K16858]
  RELA (127540746): transcription factor p65 isoform X1 [K04735]
  RLN3 (127540947): relaxin 3 [K22000]
  RXFP1 (127540999): relaxin family peptide receptor 1 [K04306]
  NFKB1 (127541094): nuclear factor NF-kappa-B p105 subunit isoform X1 [K02580]
  TGFBR1 (127541471): TGF-beta receptor type-1 [K04674; EC 2.7.11.30]
  127541494: ras-like protein [K07828]
  127541495: ras-like protein [K07827]
  VEGFC (127541747): vascular endothelial growth factor C/D [K05449]
  MAPK10 (127542137): mitogen-activated protein kinase 10 isoform X1 [K04440; EC 2.7.11.24]
  ADCY9 (127542142): adenylate cyclase 9 [K08049; EC 4.6.1.1]
  COL4A5 (127543055): collagen type IV alpha [K06237]
  127543087: cAMP-dependent protein kinase catalytic subunit alpha [K04345; EC 2.7.11.11]
  127543171: relaxin family peptide receptor 2 [K04307]
  GNG13 (127543277): guanine nucleotide-binding protein G(I)/G(S)/G(O) subunit gamma-13 [K04547]
  127543439: relaxin family peptide receptor 3 [K08397]
  SMAD2 (127543521): mothers against decapentaplegic homolog 2 [K04500]
  ADCY2 (127543614): adenylate cyclase 2 [K08042; EC 4.6.1.1]
  ADCY1 (127544134): adenylate cyclase 1 [K08041; EC 4.6.1.1]
  EDN1 (127544167): endothelin-1 [K16366]
  ADCY8 (127544457): adenylate cyclase 8 [K08048; EC 4.6.1.1]
  GNG14 (127544789): guanine nucleotide-binding protein G(I)/G(S)/G(O) subunit gamma-12 [K04347]
  PRKACA (127544835): cAMP-dependent protein kinase catalytic subunit alpha [K04345; EC 2.7.11.11]
  CREB3L3 (127544947): cyclic AMP-responsive element-binding protein 3-like protein 3 isoform X1 [K09048]
  MAP2K2 (127544950): dual specificity mitogen-activated protein kinase kinase 2 [K04369; EC 2.7.12.2]
  GNG7 (127545135): guanine nucleotide-binding protein G(I)/G(S)/G(O) subunit gamma-7 [K04543]
  PIK3R2 (127545225): phosphatidylinositol 3-kinase regulatory subunit beta [K02649]
  INSL3 (127545240): insulin-like 3 [K21999]
  GNA15 (127545246): guanine nucleotide-binding protein subunit alpha-15 [K04637]
  SHC2 (127545256): SHC-transforming protein 2 [K17447]
  MAP2K7 (127545314): dual specificity mitogen-activated protein kinase kinase 7 isoform X1 [K04431; EC 2.7.12.2]
  NOS1 (127545521): nitric-oxide synthase, brain [K13240; EC 1.14.13.39]
  MAPK1 (127545795): mitogen-activated protein kinase 1 isoform X1 [K04371; EC 2.7.11.24]
  GNGT1 (127546557): guanine nucleotide-binding protein G(T) subunit gamma-T1 [K04548]
  127546692: beta-arrestin-1-like [K04439]
  SOS1 (127547998): son of sevenless [K03099]
  PLCB4 (127548499): 1-phosphatidylinositol 4,5-bisphosphate phosphodiesterase beta-4 isoform X1 [K05858; EC 3.1.4.11]
  PLCB1 (127548500): 1-phosphatidylinositol 4,5-bisphosphate phosphodiesterase beta-1 isoform X1 [K05858; EC 3.1.4.11]
  ADCY3 (127548786): adenylate cyclase 3 [K08043; EC 4.6.1.1]
  127548938: cAMP-dependent protein kinase catalytic subunit alpha-like [K04345; EC 2.7.11.11]
  GNAS (127548965): guanine nucleotide-binding protein G(s) subunit alpha [K04632]
  PLCB2 (127549225): 1-phosphatidylinositol 4,5-bisphosphate phosphodiesterase beta-2 isoform X1 [K05858; EC 3.1.4.11]
  127549287: guanine nucleotide-binding protein G(I)/G(S)/G(O) subunit gamma-11 [K04546]
  FOS (127549484): protein c-Fos [K04379]
  NFKBIA (127549751): NF-kappa-B inhibitor alpha [K04734]
  SOS2 (127549759): son of sevenless [K03099]
  AKT1 (127549861): RAC-alpha serine/threonine-protein kinase [K04456; EC 2.7.11.1]
  MAPK9 (127550306): mitogen-activated protein kinase 9 isoform X1 [K04440; EC 2.7.11.24]
  SRC (127550415): proto-oncogene tyrosine-protein kinase Src isoform X1 [K05704; EC 2.7.10.2]
  ADCY7 (127550695): adenylate cyclase 7 [K08047; EC 4.6.1.1]
  MMP2 (127550719): matrix metalloproteinase-2 (gelatinase A) [K01398; EC 3.4.24.24]
  GNAO1 (127550729): guanine nucleotide-binding protein G(o) subunit alpha [K04534]
  MMP9 (127550774): matrix metalloproteinase-9 (gelatinase B) [K01403; EC 3.4.24.35]
  ADCY4 (127551100): adenylate cyclase 4 [K08044; EC 4.6.1.1]
  SHC4 (127551137): SHC-transforming protein 4 [K17449]
  GNB5 (127551163): guanine nucleotide-binding protein subunit beta-5 [K04539]
  MAP2K1 (127551242): dual specificity mitogen-activated protein kinase kinase 1 [K04368; EC 2.7.12.2]
  MAPK8 (127551815): mitogen-activated protein kinase 8 isoform X1 [K04440; EC 2.7.11.24]
  RAF1 (127552087): RAF proto-oncogene serine/threonine-protein kinase isoform X1 [K04366; EC 2.7.11.1]
  ACTA2 (127552170): actin, aortic smooth muscle [K12313]
  PIK3CA (127552891): phosphatidylinositol 4,5-bisphosphate 3-kinase catalytic subunit alpha isoform isoform X1 [K00922; EC 2.7.1.153]
  GNB4 (127552896): guanine nucleotide-binding protein subunit beta-4 [K04538]
  COL4A3 (127553016): collagen type IV alpha [K06237]
  COL4A4 (127553035): collagen type IV alpha [K06237]
  CREB1 (127553178): cyclic AMP-responsive element-binding protein 1 isoform X1 [K05870]
  EGFR (127553324): epidermal growth factor receptor [K04361; EC 2.7.10.1]
  EDNRB (127553332): endothelin receptor type B [K04198]
  COL4A2 (127553467): collagen type IV alpha [K06237]
  COL4A1 (127553468): collagen type IV alpha [K06237]
  VEGFD (127553618): vascular endothelial growth factor C/D [K05449]
  ADCY5 (127554148): adenylate cyclase 5 [K08045; EC 4.6.1.1]
  PIK3CB (127554245): phosphatidylinositol 4,5-bisphosphate 3-kinase catalytic subunit beta isoform [K00922; EC 2.7.1.153]
  COL3A1 (127554480): collagen type III alpha [K19720]
  GNAI2 (127554531): guanine nucleotide-binding protein G(i) subunit alpha [K04630]
  ATF2 (127554549): cyclic AMP-dependent transcription factor ATF-2 [K04450]
  127554925: matrix metalloproteinase-1 (interstitial collagenase) [K01388; EC 3.4.24.7]
  MMP13 (127554927): matrix metalloproteinase-13 (collagenase 3) [K07994; EC 3.4.24.-]
  ARRB1 (127555072): beta-arrestin-1 isoform X1 [K04439]
  127555455: relaxin 1/2 [K21998]
  PIK3CD (127555896): phosphatidylinositol 4,5-bisphosphate 3-kinase catalytic subunit delta isoform [K00922; EC 2.7.1.153]
  PRKCZ (127555989): protein kinase C zeta type isoform X1 [K18952; EC 2.7.11.13]
  GNB1 (127555995): guanine nucleotide-binding protein G(I)/G(S)/G(T) subunit beta-1 [K04536]
  MAPK3 (127556083): mitogen-activated protein kinase 3 [K04371; EC 2.7.11.24]
  AKT2 (127556193): RAC-beta serine/threonine-protein kinase [K04456; EC 2.7.11.1]
  TGFB1 (127556228): transforming growth factor beta-1 [K13375]
  GNG8 (127556271): guanine nucleotide-binding protein G(I)/G(S)/G(O) subunit gamma-8 [K04544]
  RXFP2 (127557313): relaxin family peptide receptor 2 [K04307]
  PIK3R1 (127558297): phosphatidylinositol 3-kinase regulatory subunit alpha isoform X1 [K02649]
  NOS2 (127558946): nitric-oxide synthase, inducible [K13241; EC 1.14.13.39]
  NRAS (127559280): GTPase NRas [K07828]
  GNAI3 (127559382): guanine nucleotide-binding protein G(i) subunit alpha [K04630]
  AKT3 (127559596): RAC-gamma serine/threonine-protein kinase isoform X1 [K04456; EC 2.7.11.1]
  GNG4 (127559635): guanine nucleotide-binding protein G(I)/G(S)/G(O) subunit gamma-4 [K04541]
  RXFP4 (127559796): relaxin family peptide receptor 4 [K08398]
  SHC1 (127559844): SHC-transforming protein 1 [K06279]
  CREB3L4 (127559872): cyclic AMP-responsive element-binding protein 3-like protein 4 [K09048]
  GNGT2 (127560296): guanine nucleotide-binding protein G(I)/G(S)/G(O) subunit gamma-T2 [K04549]
  COL1A1 (127560318): collagen type I alpha [K06236]
  GRB2 (127560474): growth factor receptor-bound protein 2 [K04364]
  INSL5 (127560519): insulin-like 5 [K22001]
  PRKCA (127560569): protein kinase C alpha type [K02677; EC 2.7.11.13]
  MAP2K4 (127560734): dual specificity mitogen-activated protein kinase kinase 4 isoform X1 [K04430; EC 2.7.12.2]
  ARRB2 (127560926): beta-arrestin-2 [K04439]
  GNB2 (127560972): guanine nucleotide-binding protein G(I)/G(S)/G(T) subunit beta-2 [K04537]
  ATF6B (127561098): cyclic AMP-dependent transcription factor ATF-6 beta isoform X1 [K09049]
  MAPK13 (127561225): mitogen-activated protein kinase 13 [K04441; EC 2.7.11.24]
  MAPK14 (127561226): mitogen-activated protein kinase 14 isoform X1 [K04441; EC 2.7.11.24]
  VEGFA (127561450): vascular endothelial growth factor A [K05448]
  SHC3 (127562429): SHC-transforming protein 3 [K17448]
  PRKACB (127563015): cAMP-dependent protein kinase catalytic subunit beta isoform X1 [K04345; EC 2.7.11.11]
  GNG5 (127563022): guanine nucleotide-binding protein G(I)/G(S)/G(O) subunit gamma-5 [K04542]
  GNG12 (127563175): guanine nucleotide-binding protein G(I)/G(S)/G(O) subunit gamma-12 [K04347]
  JUN (127563247): transcription factor Jun [K04448]
  PIK3R3 (127563398): phosphatidylinositol 3-kinase regulatory subunit gamma isoform X1 [K02649]
  NOS3 (127564122): nitric-oxide synthase, endothelial [K13242; EC 1.14.13.39]
  127564364: ras-like protein [K07827]
  127564665: ras-like protein [K07827]
  ADCY6 (127564773): adenylate cyclase 6 [K08046; EC 4.6.1.1]
  KRAS (127564806): GTPase KRas isoform X1 [K07827]
  127564858: GTPase KRas-like [K07827]
  127564890: ras-like protein [K07827]
  127564892: GTPase NRas-like [K07827]

## Compounds on the reference map, across all species
Calcium cation; Diacylglycerol; Nitric oxide; 3',5'-Cyclic AMP; D-myo-Inositol 1,4,5-trisphosphate; Phosphatidylinositol-3,4,5-trisphosphate

## Related pathways
  MAPK signaling pathway; Calcium signaling pathway; cAMP signaling pathway; NF-kappa B signaling pathway; PI3K-Akt signaling pathway; Vascular smooth muscle contraction; TGF-beta signaling pathway; VEGF signaling pathway
